Protein modification > lipidation > glycophosphatidylinositol (GPI) anchor addition > GPI pre-assembly > N-acetylglucosaminyl-phosphatidylinositol de-N-acetylase (PIG-L)
Glycine max, MapMan bin assignment (MapMan store resource 533)

Identifier: 18.3.4.1.2
Parent bin: Protein modification > lipidation > glycophosphatidylinositol (GPI) anchor addition > GPI pre-assembly

Genes assigned to this bin (2):
- LOC100527883 (GlcNAc-PI de-N-acetylase domain-containing protein)
- LOC100802133 (N-acetylglucosaminyl-phosphatidylinositol de-N-acetylase)
